MapMan bin: Protein biosynthesis > translation elongation > eEF2 mRNA-translocation factor activity > regulatory eEF2 diphthamide-modification > diphthamide biosynthesis protein (DPH1)
Species: Chara braunii
Database: MapMan bin assignment (PLAZA 5.0)
Identifier: 17.5.2.2.1
Parent bin: Protein biosynthesis > translation elongation > eEF2 mRNA-translocation factor activity > regulatory eEF2 diphthamide-modification

Genes assigned to this bin (1):
- CBR_g39210
